# RNA biosynthesis > organelle machinery > RNA polymerase activities > nuclear-encoded organellar RNA polymerase (NEP)

Organism: Lotus japonicus
Source: MapMan bin assignment (PLAZA 5.0)

Genes assigned to this bin (4):
Lj1g0020950, Lj6g0023603, Lj2g0022135, Lj4g0026549

Identifier: 15.6.1.1
Parent bin: RNA biosynthesis > organelle machinery > RNA polymerase activities
